AGORA2 Corynebacterium pseudogenitalium ATCC 33035: Reactions with no subsystem
Organism: Corynebacterium pseudogenitalium ATCC 33035
11 reactions and 18 genes.

reaction | equation | compartment | EC | gene rule | PMID
ATPS4: ATP synthase (four protons for one ATP) | ADP [cytosol] + 4 H+ [extracellular space] + phosphate [cytosol] -> ATP [cytosol] + H2O [cytosol] + 3 H+ [cytosol] | several | 3.6.3.14 | HMPREF0305_RS03620 and HMPREF0305_RS03615 and HMPREF0305_RS03605 and unknown genes and HMPREF0305_RS03600 and unknown gene and HMPREF0305_RS03640 and HMPREF0305_RS03610 | -
CYO1b: cytochrome-c oxidase (2 protons) | 2 Ferrocytochrome C + 2 H+ + 0.5 O2 -> 2 Ferricytochrome c + H2O | cytosol | 1.9.3.1 | HMPREF0305_RS06840 or HMPREF0305_RS05355 or HMPREF0305_RS06850 | -
CYOO3: cytochrome-c oxidase (H+/e- = 2) | 2 Ferrocytochrome C [cytosol] + 6 H+ [cytosol] + 0.5 O2 [cytosol] -> 2 Ferricytochrome c [cytosol] + H2O [cytosol] + 4 H+ [extracellular space] | several | 1.9.3.1 | HMPREF0305_RS06850 and HMPREF0305_RS05355 and unknown gene and HMPREF0305_RS06840 | -
CYTBD: cytochrome oxidase bd (ubiquinol-8: 2 protons) | 2 H+ [cytosol] + 0.5 O2 [cytosol] + Ubiquinol-8 [cytosol] -> H2O [cytosol] + 2 H+ [extracellular space] + Ubiquinone-8 [cytosol] | several | 1.10.3.14 | unknown genes and HMPREF0305_RS02150) or (HMPREF0305_RS06860 and unknown genes and HMPREF0305_RS06865 and unknown gene) | -
FDH2: formate dehydrogenase (quinone-8: 2 protons) | Formate [cytosol] + 3 H+ [cytosol] + Ubiquinone-8 [cytosol] -> CO2 [cytosol] + 2 H+ [extracellular space] + Ubiquinol-8 [cytosol] | several | 1.1.5.6 | unknown genes and HMPREF0305_RS04215 and (HMPREF0305_RS04225 or HMPREF0305_RS04220) and unknown genes | -
FRDOr: ferredoxin oxidoreductase | Reduced ferredoxin + NADP+ <-> Oxidized ferredoxin + H+ + NADPH | cytosol | 1.18.1.2 | HMPREF0305_RS10065 or HMPREF0305_RS00375 | -
NADH5: NADH dehydrogenase (ubiquinone-8 ) | H+ + NADH + Ubiquinone-8 -> NAD+ + Ubiquinol-8 | cytosol | 1.6.5.3 | HMPREF0305_RS07575 | -
NADH9: NADH dehydrogenase (demethylmenaquinone-8 & 0 protons) | 2-Demethylmenaquinone 8 + H+ + NADH -> 2-Demethylmenaquinol 8 + NAD+ | cytosol | 1.6.5.3 | HMPREF0305_RS07575 | -
CYTBD2: cytochrome oxidase bd (menaquinol-8: 2 protons) | 2 H+ [cytosol] + Menaquinol 8 [cytosol] + 0.5 O2 [cytosol] -> H2O [cytosol] + 2 H+ [extracellular space] + Menaquinone 8 [cytosol] | several | 1.10.3.12 | HMPREF0305_RS06865 or HMPREF0305_RS06860 or HMPREF0305_RS02150 | -
NADH10: NADH dehydrogenase (menaquinone-8 & 0 protons) | H+ + Menaquinone 8 + NADH -> Menaquinol 8 + NAD+ | cytosol | 1.6.5.3 | HMPREF0305_RS07575 | -
bio1 | 0.0030965 10-Formyltetrahydrofolate + 0.0030965 2-Demethylmenaquinone 8 + 0.0030965 5-Methyltetrahydrofolate + 0.0030965 acyl carrier protein + 0.025011 Peptidoglycan polymer (n subunits) + 0.0030965 Adenosylcobalamin + 0.42793 L-alanine + 0.0030965 S-Adenosyl-L-methionine + 0.2467 L-arginine + 0.20083 L-asparagine + 0.20083 L-aspartate + 40.1102 ATP + 0.0030965 calcium(2+) + 0.0030965 Chloride + 0.010648 cardiolipin (tetraoctadecanoyl, n-C18:0) + 0.010648 cardiolipin (14-methyl-hexadecanoyl, anteiso-C17) + 0.010648 cardiolipin (15-methyl-hexadecanoyl, iso-C17) + 0.0030965 CoA + 0.0030965 Co2+ + 0.084104 CTP + 0.0030965 Cu2+ + 0.076147 L-cysteine + 0.012975 dATP + 0.019063 dCTP + 0.019063 dGTP + DNA replication + 0.012975 dTTP + 0.0030965 FAD + 0.0030965 Fe2+ + 0.0030965 Fe3+ + 0.21909 L-glutamine + 0.21909 L-glutamate + 0.50987 Glycine + 0.001806 glycerol teichoic acid (n=45), linked, unsubstituted + 0.001806 glycerol teichoic acid (n=45), linked, D-ala substituted + 0.001806 glycerol teichoic acid (n=45), linked, glucose substituted + 0.0030965 Reduced glutathione + 0.13541 GTP + 35.5403 H2O + 0.079264 L-histidine + 0.2418 L-isoleucine + 0.0030965 potassium + 0.37539 L-leucine + 0.28544 L-lysine + 0.1278 L-methionine + 0.0030965 magnesium + 0.0030965 Mn2+ + 0.0030965 Menaquinone 8 + 0.0030965 NAD+ + 0.0030965 NADP+ + 0.010648 phosphatidylethanolamine (dioctadecanoyl, n-C18:0) + 0.010648 Phosphatidylethanolamine (14-methyl-hexadecanoyl, anteiso-C17) + 0.010648 Phosphatidylethanolamine (15-methyl-hexadecanoyl, iso-C17) + 0.010648 Phosphatidylglycerol (dioctadecanoyl, n-C18:0) + 0.010648 Phosphatidylglycerol (14-methyl-hexadecanoyl, anteiso-C17) + 0.010648 Phosphatidylglycerol (15-methyl-hexadecanoyl, iso-C17) + 0.15452 L-phenylalanine + 0.0030965 Protoheme + 0.18435 L-proline + Protein biosynthesis + 0.0030965 Putrescine + 0.0030965 Pyridoxal 5-phosphate + 0.0030965 Ubiquinone-8 + 0.0030965 Riboflavin + RNA transcription + 0.17946 L-serine + 0.0030965 Siroheme + 0.0030965 sulfate + 0.0030965 Spermidine + 0.001885 minor teichoic acid (acetylgalactosamine glucose phosphate, n=30) + 0.0030965 5,6,7,8-Tetrahydrofolate + 0.0030965 Thiamine diphosphate + 0.21107 L-threonine + 0.047202 L-tryptophan + 0.12068 L-tyrosine + 0.025011 Undecaprenyl diphosphate + 0.090832 UTP + 0.35223 L-valine + 0.0030965 Zinc -> 0.025011 Peptidoglycan polymer (n-1 subunits) + 40 ADP + 0.0030965 apoprotein + Produced biomass + 0.0030965 Cobinamide + 0.0030965 5,6-Dimethylbenzimidazole + 40 H+ + 39.9969 phosphate + 0.48459 Diphosphate | cytosol | - | - | -